AMP biosynthesis via salvage pathway in Acinetobacter bouvetii DSM 14964 = CIP 107468

Class: Purine metabolism. Proteins placed by automatic annotation (unreviewed entries).

Sub-pathway: AMP from ADP
Step 1 of 1: adenylate kinase (EC 2.7.4.3). Genes: adk (F941_00910, N9DT24)
  AMP + ATP = 2 ADP [RHEA:12973]
